Regulon: Manes.18G023700 targets
Species: Manihot esculenta
Database: PlantRegMap
Method: promoter motif matches that lie in conserved elements or pass the FunTFBS conservation filter

Targets with a functional binding site (FunTFBS) (9):
Manes.03G046500, Manes.16G033100, Manes.03G157500, Manes.11G130000, Manes.10G096200, Manes.17G061500, Manes.05G178400, Manes.02G145500, Manes.01G150900

Targets with a motif in a conserved element (8):
Manes.08G077900 Manes.08G141300 Manes.09G068900 Manes.11G041100 Manes.13G031900 Manes.15G160200 Manes.17G010900 Manes.18G042400
